MapMan bin: Cell cycle organisation > DNA replication > telomere replication > telomerase ribonucleoprotein complex
Species: Capsicum annuum
Database: MapMan bin assignment (PLAZA 5.0)
Identifier: 13.2.5.1
Parent bin: Cell cycle organisation > DNA replication > telomere replication
Child terms with annotated genes: Cell cycle organisation > DNA replication > telomere replication > telomerase ribonucleoprotein complex > reverse transcriptase protein component TERT (1); Cell cycle organisation > DNA replication > telomere replication > telomerase ribonucleoprotein complex > associated component POT (1); Cell cycle organisation > DNA replication > telomere replication > telomerase ribonucleoprotein complex > associated TERT:POT-interacting component ARM (3)

Cell cycle organisation > DNA replication > telomere replication > telomerase ribonucleoprotein complex > reverse transcriptase protein component TERT (1):
- CAN.G1820.1

Cell cycle organisation > DNA replication > telomere replication > telomerase ribonucleoprotein complex > associated component POT (1):
CAN.G660.38

Cell cycle organisation > DNA replication > telomere replication > telomerase ribonucleoprotein complex > associated TERT:POT-interacting component ARM (3):
CAN.G406.2 CAN.G406.3 CAN.G93.11
